DTTP biosynthesis in Pseudohalioglobus lutimaris

Class: Pyrimidine metabolism. Proteins placed by automatic annotation (unreviewed entries).

Member: thymidylate synthase (EC 2.1.1.45). Genes: thyA (C0039_08720, A0A2N5X3Q9)
  dUMP + (6R)-5,10-methylene-5,6,7,8-tetrahydrofolate = 7,8-dihydrofolate + dTMP [RHEA:12104]
